Mef2a
Organism: Mus musculus (translated from human by orthology)
Identifier: Q60929
Protein name: Myocyte-specific enhancer factor 2A

Regulation collected from pathway and interaction resources:
Mapk14 (Mitogen-activated protein kinase 14) activates Mef2a [BEL-Large-Corpus, BioGRID, Cui2007, ELM, HINT, HPRD, HPRD-phos, NCI-PID, NetworKIN, PhosphoNetworks, PhosphoPoint, PhosphoSite, Reactome, SIGNOR, SPIKE, Wang, dbPTM, iPTMnet, phosphoELM; PMID 10330143, 9858528, 11786537, 10849446, 12586839, 12691662, 17570479, 15340086, 16484498, 15212693, 16189514, 17785444, 18669648]
Ppp3cb (Serine/threonine-protein phosphatase 2B catalytic subunit beta isoform) activates Mef2a [ACSN, Wang; PMID 11796223, 14627704, 14741051, 15036616, 16648474, 17593948, 17662023, 18235236, 19136967, 19608982, 2550447]
Mapk7 (Mitogen-activated protein kinase 7) activates Mef2a [Cui2007, HPRD, HPRD-phos, PhosphoNetworks, PhosphoPoint, PhosphoSite, Reactome, SIGNOR, SPIKE, SignaLink3, Sparser, Wang, dbPTM, iPTMnet, phosphoELM; PMID 10849446, 9858528, 9753748, 27713878, 16189514, 18988627, 23331499, 10330143, 12586839, 17785444]
Cdk5 (Cyclin-dependent kinase 5) inhibits (majority of sources) or activates Mef2a [HPRD, HPRD-phos, PhosphoNetworks, PhosphoPoint, PhosphoSite, REACH, SIGNOR, Sparser, Wang, dbPTM, iPTMnet, phosphoELM; PMID 12691662, 12586839, 22622902, 16371476, 16484498]
Hdac4 (Histone deacetylase 4) inhibits Mef2a [BioGRID, HINT, HPRD, HuRI, MPPI, SIGNOR, SPIKE; PMID 19389706, 10487761, 10748098, 11792813, 10737771]
Nlk (Serine/threonine-protein kinase NLK) acts on Mef2a [dbPTM; PMID 10330143, 10849446, 12586839, 17785444, 9858528]
Hdac5 inhibits Mef2a [BioGRID, Cui2007, HINT, HPRD, SIGNOR, Wang; PMID 12626519, 10748098, 10737771, 11062529]
Ep300 (Histone acetyltransferase p300) activates Mef2a [HINT, HPRD, SIGNOR; PMID 12371907, 21278418, 11796223]
Hdac9 activates Mef2a [Cui2007, HINT, HPRD, MPPI, Wang; PMID 10487761, 10748098, 10825153]
Smad4 (SMAD family member 4) activates Mef2a [HPRD, SPIKE, SignaLink3; PMID 11160896, 16189514, 23331499]
Mapk12 (Mitogen-activated protein kinase 12) activates Mef2a [PhosphoSite, Reactome, Wang; PMID 10849446, 9858528]
Mef2d activates Mef2a [HPRD, Wang; PMID 8798771, 9858528]
Smad2 (SMAD family member 2) activates Mef2a [HPRD, NetPath, SIGNOR, SPIKE, SignaLink3, Wang; PMID 11160896, 23331499]
Carm1 (Histone-arginine methyltransferase CARM1) activates Mef2a [SIGNOR; PMID 29163212]
Casp3 (Caspase-3) acts on Mef2a [HPRD, HPRD-phos; PMID 11904443]
Cdk4 (Cyclin-dependent kinase 4) inhibits Mef2a [SIGNOR; PMID 21902831]
Csnk2a1 (Casein kinase II subunit alpha) acts on Mef2a [PhosphoSite, iPTMnet, phosphoELM; PMID 12586839]
Mapk1 (Mitogen-activated protein kinase 1) acts on Mef2a [dbPTM; PMID 9858528]
Mapk11 (Mitogen-activated protein kinase 11) activates Mef2a [NCI-PID, Reactome, Wang; PMID 9858528]
Nfatc2 (Nuclear factor of activated T-cells, cytoplasmic 2) activates Mef2a [SIGNOR; PMID 11796223]
Phb2 (Prohibitin-2) inhibits Mef2a [HPRD, SIGNOR; PMID 15173318]
Signalling regulators without a cited paper, each activates Mef2a: Akt1, Bmp2, Mapk13, Ppp3ca, Ppp3cc [Wang]; Mapk9 [PhosphoNetworks, Wang]; Nfatc1, Ptk2b [Cui2007, Wang]
Signalling regulators without a cited paper, each inhibits Mef2a: Esrra [Wang]
Mef2a (Myocyte-specific enhancer factor 2A) induces transcription of Mef2a [ENCODE-proximal, ExTRI, HOCOMOCO, JASPAR, TRRUST, DoRothEA confidence C; PMID 10933397, 11114197, 12061776, 12574153, 14550531, 16419034, 17646162, 18073218, 18198354, 18222924, 19106103, 22496345, 22578382]
Hdac4 (Histone deacetylase 4) represses transcription of Mef2a [TRRUST; PMID 10748098, 17179159]
Hdac5 represses transcription of Mef2a [TRRUST; PMID 10748098, 15194749]
Hdac9 represses transcription of Mef2a [TRRUST; PMID 12242305, 15194749]
Ar (Androgen receptor) regulates transcription of Mef2a [HTRIdb; PMID 20610535]
Foxp3 (Forkhead box protein P3) regulates transcription of Mef2a [HTRIdb; PMID 20554955]
Hdac7 (Histone deacetylase 7) represses transcription of Mef2a [TRRUST; PMID 11585834]
Klf2 (Krueppel-like factor 2) induces transcription of Mef2a [ExTRI, KEGG; PMID 19696221]
Mycn (N-myc proto-oncogene protein) induces transcription of Mef2a [HTRI, HTRIdb, DoRothEA confidence D; PMID 16093321]
Phosphorylation at Ser98 by Mapk14 [HPRD, PhosphoNetworks, PhosphoSite, phosphoELM]
Phosphorylation at Thr108 by Mapk14 [HPRD, PhosphoNetworks, PhosphoSite, phosphoELM]
Cleavage at Asp176 by Casp3 [HPRD; PMID 11904443]
Phosphorylation at Ser192 by Mapk14 [PhosphoNetworks, PhosphoSite]
Phosphorylation at Ser223 by Mapk14 [PhosphoNetworks, PhosphoSite]
Phosphorylation at Ser253 by Mapk14 [PhosphoNetworks, dbPTM; PMID 12586839, 18669648]
Phosphorylation at Ser255 by Mapk14 [PhosphoNetworks, dbPTM; PMID 12586839, 18669648]
Phosphorylation at Thr304 by Mapk7 [HPRD, PhosphoNetworks, PhosphoSite, phosphoELM; PMID 10849446, 9858528]; Mapk14 [HPRD, PhosphoNetworks, PhosphoSite, phosphoELM; PMID 10849446, 9858528]
Phosphorylation at Thr310 by Mapk7 [SIGNOR; PMID 10849446]; Mapk14 [SIGNOR; PMID 9858528]
Phosphorylation at Thr311 by Mapk7 [HPRD, PhosphoNetworks, PhosphoSite, phosphoELM; PMID 10849446, 9858528]; Mapk14 [HPRD, PhosphoNetworks, PhosphoSite, phosphoELM; PMID 10849446, 9858528]
Phosphorylation at Thr317 by Mapk7 [SIGNOR; PMID 10849446]; Mapk14 [SIGNOR; PMID 9858528]
Phosphorylation at Ser347 by Mapk7 [HPRD, PhosphoNetworks, PhosphoSite, phosphoELM; PMID 10849446]
Phosphorylation at Ser353 by Mapk7 [SIGNOR; PMID 10849446]
Phosphorylation at Ser355 by Mapk7 [KEA, PhosphoSite, SIGNOR, Sparser, dbPTM, phosphoELM; PMID 10849446, 27713878]; Mapk12 [KEA; PMID 10849446]
Phosphorylation at Ser400 by Cdk5 [HPRD, PhosphoNetworks, PhosphoSite, phosphoELM; PMID 12691662]; Mapk14 [HPRD, PhosphoNetworks, PhosphoSite, phosphoELM]
Phosphorylation at Ser406 by Cdk5 [KEA, PhosphoSite, REACH, SIGNOR, Sparser, dbPTM, phosphoELM; PMID 12586839, 12691662, 22622902, 16371476, 16484498]; Mapk14 [BEL-Large-Corpus, KEA, PhosphoSite, SIGNOR, phosphoELM; PMID 12586839, 12691662, 15212693]
Phosphorylation at Ser444 by Mapk14 [BEL-Large-Corpus, KEA, SIGNOR, phosphoELM; PMID 17570479, 9858528, 12586839]; Mapk1 [dbPTM; PMID 9858528]
Phosphorylation at Ser445 by Mapk14 [HPRD, PhosphoNetworks, phosphoELM; PMID 9858528]
Phosphorylation at Ser453 by Mapk14 [BEL-Large-Corpus, KEA, SIGNOR, phosphoELM; PMID 17570479, 9858528, 12586839]
Phosphorylation at Ser470 by Mapk14 [PhosphoSite]
Phosphorylation at Ser485 by Mapk14 [PhosphoSite]
Phosphorylation at Ser487 by Mapk14 [PhosphoSite]
Binding partners, no direction known: Ascl1 [BioGRID, HINT, HPRD, Lit-BM-17; PMID 8900141, 8662987]; Cda [KEGG]; Hdac7 [HINT, Lit-BM-17; PMID 16956611, 16980305, 20590529, 22308472]; Mef2a [HINT, HPRD; PMID 10715212, 10835359, 20132824, 21278418, 22396528, 8575763]; Sumo1 [DIP, HINT, HPRD, SPIKE; PMID 19684601, 17036045, 16484498]; Thra [HPRD, SPIKE; PMID 12371907, 16189514]; Ube2i [DIP, Lit-BM-17; PMID 19684601]